Chromatin organisation > nucleosome remodeling > INO80 chromatin remodeling complex > component IES6
Vaccinium macrocarpon, MapMan bin assignment (PLAZA 5.0)

Identifier: 12.4.3.4
Parent bin: Chromatin organisation > nucleosome remodeling > INO80 chromatin remodeling complex

Genes assigned to this bin (1):
- vmacro02291
